# Ubiquinone and other terpenoid-quinone biosynthesis - Candidatus Planktophila vernalis
KEGG pathway pvn00130
Organism: Candidatus Planktophila vernalis (Prokaryotes > Bacteria > Actinomycetota > Planktophila)
Genes are placed on KEGG's reference pathway by orthology. The organism may not use every step.
Class: Metabolism > Metabolism of cofactors and vitamins

Menaquinone biosynthesis, chorismate (+ polyprenyl-PP) => menaquinol (module M00116, partly present)
(1) Chorismate <=> Isochorismate (R01717, EC 5.4.4.2). Catalysed by menaquinone-specific isochorismate synthase: A7sIIA15_00665.
(2) Isochorismate => 2-Succinyl-5-enolpyruvyl-6-hydroxy-3-cyclohexene-1-carboxylate. Isochorismate + 2-Oxoglutarate <=> 2-Succinyl-5-enolpyruvyl-6-hydroxy-3-cyclohexene-1-carboxylate + CO2 (R08165, EC 2.2.1.9). Catalysed by 2-succinyl-5-enolpyruvyl-6-hydroxy-3-cyclohexene-1-carboxylate synthase: A7sIIA15_00660.
(3) 2-Succinyl-5-enolpyruvyl-6-hydroxy-3-cyclohexene-1-carboxylate => (1R,6R)-6-Hydroxy-2-succinylcyclohexa-2,4-diene-1-carboxylate. Reaction R08166. No gene is listed for this step.
(4) (1R,6R)-6-Hydroxy-2-succinylcyclohexa-2,4-diene-1-carboxylate => 2-Succinylbenzoate. 2-Succinylbenzoate + H2O <=> (1R,6R)-6-Hydroxy-2-succinylcyclohexa-2,4-diene-1-carboxylate (R04031, EC 4.2.1.113). Catalysed by o-succinylbenzoate synthase: A7sIIA15_00655.
(5) 2-Succinylbenzoate => 2-Succinylbenzoyl-CoA. ATP + 2-Succinylbenzoate + CoA <=> AMP + Diphosphate + 2-Succinylbenzoyl-CoA (R04030, EC 6.2.1.26). Catalysed by o-succinylbenzoate---CoA ligase: A7sIIA15_00645.
(6) 2-Succinylbenzoyl-CoA <=> 1,4-Dihydroxy-2-naphthoyl-CoA. 2-Succinylbenzoyl-CoA <=> 1,4-Dihydroxy-2-naphthoyl-CoA + H2O (R07263, EC 4.1.3.36). Catalysed by naphthoate synthase: A7sIIA15_00650.
(7) 1,4-Dihydroxy-2-naphthoyl-CoA => 1,4-Dihydroxy-2-naphthoate. Reaction R07262. No gene is listed for this step.
(8) 1,4-Dihydroxy-2-naphthoate + all-trans-Polyprenyl diphosphate => Demethylmenaquinol. all-trans-Polyprenyl diphosphate + 1,4-Dihydroxy-2-naphthoate <=> Demethylmenaquinol + Diphosphate + CO2 (R10757, EC 2.5.1.74). Catalysed by 1,4-dihydroxy-2-naphthoate polyprenyltransferase: A7sIIA15_00640.
(9) Demethylmenaquinol => Menaquinol. Demethylmenaquinol + S-Adenosyl-L-methionine <=> Menaquinol + S-Adenosyl-L-homocysteine (R09736, EC 2.1.1.163). Catalysed by demethylmenaquinone methyltransferase / 2-methoxy-6-polyprenyl-1,4-benzoquinol methylase: A7sIIA15_00675.

Further reactions
- 2-Methoxy-6-all-trans-polyprenyl-1,4-benzoquinol => 5-Methoxy-2-methyl-3-(all-trans-polyprenyl)benzene-1,4-diol. S-Adenosyl-L-methionine + 2-Methoxy-6-all-trans-polyprenyl-1,4-benzoquinol <=> S-Adenosyl-L-homocysteine + 5-Methoxy-2-methyl-3-(all-trans-polyprenyl)benzene-1,4-diol (R09737, EC 2.1.1.201). Catalysed by demethylmenaquinone methyltransferase / 2-methoxy-6-polyprenyl-1,4-benzoquinol methylase: A7sIIA15_00675.
- 2-Polyprenyl-6-methoxy-1,4-benzoquinone + S-Adenosyl-L-methionine <=> 2-Polyprenyl-3-methyl-6-methoxy-1,4-benzoquinone + S-Adenosyl-L-homocysteine (R08774). Catalysed by demethylmenaquinone methyltransferase / 2-methoxy-6-polyprenyl-1,4-benzoquinol methylase: A7sIIA15_00675.
